Organism: Mycolicibacterium celeriflavum. Proteins placed by automatic annotation (unreviewed entries).

Member: molybdopterin molybdotransferase (EC 2.10.1.1). Genes: MCEL_42460 (A0A1X0BRB4), MCEL_27830 (A0A1X0BTL2)
  adenylyl-molybdopterin + molybdate = Mo-molybdopterin + AMP + H(+) [RHEA:35047]
Member: cyclic pyranopterin monophosphate synthase (EC 4.6.1.17). Genes: moaC (MCEL_40280, A0A1X0BPA7)
  (8S)-3',8-cyclo-7,8-dihydroguanosine 5'-triphosphate = cyclic pyranopterin phosphate + diphosphate [RHEA:49580]

Pathway: molybdopterin biosynthesis (cofactor biosynthesis) in Mycolicibacterium celeriflavum.
